1241978.5 (emmamglass/ProbioticsAndWomensHealth): One carbon pool by folate
Organism: Chryseobacterium bernardetii
14 reactions and 13 genes.
The model file names no subsystems; reactions are grouped by the subsystem or pathway that their identifiers have in BiGG, VMH, KEGG or MetaCyc, so a group may be only a fragment of its pathway.
The model names genes by KEGG entries, such as cben:EG339_00840. These are probably homologs, not this organism's own genes.

1. 10-Formyltetrahydrofolate:L-methionyl-tRNA N-formyltransferase, EC 2.1.2.9
   10-Formyltetrahydrofolate + L-Methionyl-tRNA <-> N-Formylmethionyl-tRNA + H+ + Tetrahydrofolate  (cytosol)
   Genes: cben:EG339_00840 or thef:E1B22_08265 or plu:plu4830 or eat:EAT1b_2867

2. 5,6,7,8-Tetrahydrofolate:Nadp+ Oxidoreductase, EC 1.5.1.3
   Folate + 2 NADPH + 2 H+ <-> 2 NADP + Tetrahydrofolate  (cytosol)
   Genes: dat:HRM2_08780 or kos:KORDIASMS9_01926 or cben:EG339_09065

3. 5,6,7,8-tetrahydrofolate:NADP+ oxidoreductase, EC 1.5.1.3
   NADP + Tetrahydrofolate <-> NADPH + H+ + Dihydrofolate  (cytosol)
   Genes: dat:HRM2_08780 or kos:KORDIASMS9_01926 or cben:EG339_09065

4. Dihydrofolate:NAD+ oxidoreductase, EC 1.5.1.3
   NAD + Dihydrofolate <-> NADH + H+ + Folate  (cytosol)
   Genes: dat:HRM2_08780 or kos:KORDIASMS9_01926 or cben:EG339_09065

5. 5,6,7,8-Tetrahydrofolate:NAD+ oxidoreductase, EC 1.5.1.3
   2 NAD + Tetrahydrofolate <-> 2 NADH + 2 H+ + Folate  (cytosol)
   Genes: dat:HRM2_08780 or kos:KORDIASMS9_01926 or cben:EG339_09065

6. Dihydrofolate:NADP+ oxidoreductase, EC 1.5.1.3
   NADP + Dihydrofolate <-> NADPH + H+ + Folate  (cytosol)
   Genes: dat:HRM2_08780 or kos:KORDIASMS9_01926 or cben:EG339_09065

7. 5,6,7,8-Tetrahydrofolate:NAD+ oxidoreductase, EC 1.5.1.3
   NADH + H+ + Dihydrofolate <-> NAD + Tetrahydrofolate  (cytosol)
   Genes: dat:HRM2_08780 or kos:KORDIASMS9_01926 or cben:EG339_09065

8. N2-Formyl-N1-(5-phospho-D-ribosyl)glycinamide formyltransferase, EC 2.1.2.2
   N-Formyl-GAR + 2 H+ + Tetrahydrofolate <-> GAR + H2O + 5-10-Methenyltetrahydrofolate  (cytosol)
   Genes: cben:EG339_14625

9. Methenyltetrahydrofolate Cyclohydrolase, EC 3.5.4.9
   H+ + 10-Formyltetrahydrofolate <-> 5-10-Methenyltetrahydrofolate + H2O  (cytosol)
   Genes: pbk:Back11_04660 or cben:EG339_04515

10. Methylenetetrahydrofolate Dehydrogenase (Nadp+), EC 1.5.1.5
   NADPH + 5-10-Methenyltetrahydrofolate <-> NADP + 5-10-Methylenetetrahydrofolate  (cytosol)
   Genes: pbk:Back11_04660 or cben:EG339_04515

11. 5-Methyltetrahydrofolate:Nad+ Oxidoreductase, EC 1.5.1.20
   NADH + H+ + 5-10-Methylenetetrahydrofolate <-> NAD + 5-Methyltetrahydrofolate  (cytosol)
   Genes: cben:EG339_08235

12. 5,10-methylenetetrahydrofolate reductase (FADH)-(NADP), EC 1.5.1.20
   NADPH + H+ + 5-10-Methylenetetrahydrofolate <-> NADP + 5-Methyltetrahydrofolate  (cytosol)
   Genes: cben:EG339_08235

13. RXN-6321, EC 2.1.2.10
   5-Formyltetrahydrofolate + H+ -> H2O + 5-10-Methenyltetrahydrofolate  (cytosol)
   Genes: cben:EG339_14380

14. 5-Formyltetrahydrofolate Cyclo-Ligase, EC 6.3.3.2
   ATP + 5-Formyltetrahydrofolate -> ADP + Phosphate + 5-10-Methenyltetrahydrofolate  (cytosol)
   Genes: cben:EG339_07655

Genes: cben:EG339_00840, thef:E1B22_08265, plu:plu4830, eat:EAT1b_2867, cben:EG339_08235, pbk:Back11_04660, cben:EG339_04515, cben:EG339_14380, dat:HRM2_08780, kos:KORDIASMS9_01926, cben:EG339_09065, cben:EG339_14625, cben:EG339_07655